Organism: Spiribacter curvatus. Proteins placed by automatic annotation (unreviewed entries).

Member: aconitate hydratase (EC 4.2.1.3); 2-methylcitrate dehydratase (EC 4.2.1.79). Genes: prpD (SPICUR_04450, U5T2V1)
  citrate = D-threo-isocitrate [RHEA:10336]
  (2S,3S)-2-methylcitrate = 2-methyl-cis-aconitate + H2O [RHEA:17725]
Member: methylisocitrate lyase (EC 4.1.3.30). Genes: prpB (SPICUR_04460, U5T3L3)
  (2S,3R)-3-hydroxybutane-1,2,3-tricarboxylate = pyruvate + succinate [RHEA:16809]

Pathway: propanoate degradation (organic acid metabolism) in Spiribacter curvatus.
